Lipid metabolism > fatty acid biosynthesis > fatty acid desaturation
Salvia bowleyana, MapMan bin assignment (PLAZA 5.0)

Identifier: 5.1.7
Parent bin: Lipid metabolism > fatty acid biosynthesis
Child terms with annotated genes: Lipid metabolism > fatty acid biosynthesis > fatty acid desaturation > electron supply (5); Lipid metabolism > fatty acid biosynthesis > fatty acid desaturation > delta-9 stearoyl-ACP desaturase (6); Lipid metabolism > fatty acid biosynthesis > fatty acid desaturation > delta-12/delta-15 fatty acid desaturase (FAD2/3/6-8) (7); Lipid metabolism > fatty acid biosynthesis > fatty acid desaturation > delta-7/delta-9 fatty acid desaturase (FAD5/ADS) (3)

Lipid metabolism > fatty acid biosynthesis > fatty acid desaturation > electron supply (5):
SalBow2G0036, SalBow3G3358, SalBow4G0212, SalBow3G1918, SalBow5G3251

Lipid metabolism > fatty acid biosynthesis > fatty acid desaturation > delta-9 stearoyl-ACP desaturase (6):
- SalBow1G4070
- SalBow3G1135
- SalBow3G1341
- SalBow3G2123
- SalBow3G3822
- SalBow6G1416

Lipid metabolism > fatty acid biosynthesis > fatty acid desaturation > delta-12/delta-15 fatty acid desaturase (FAD2/3/6-8) (7):
- SalBow5G1892
- SalBow6G0947
- SalBow1G4344
- SalBow6G1293
- SalBow6G0408
- SalBow2G1476
- SalBow5G1983

Lipid metabolism > fatty acid biosynthesis > fatty acid desaturation > delta-7/delta-9 fatty acid desaturase (FAD5/ADS) (3):
- SalBow2G1683
- SalBow1G1658
- SalBow2G2524
